# Glycerolipid metabolism - Staphylococcus lutrae
KEGG pathway slz00561
Organism: Staphylococcus lutrae (Prokaryotes > Bacteria > Bacilli > Staphylococcus)
Projected from a reference pathway through KEGG orthologs, so not all of it need apply to this organism.
Class: Metabolism > Lipid metabolism

Acylglycerol degradation (module M00098, partly present):
Step 1: Triacylglycerol => 1,2-Diacyl-sn-glycerol. Triacylglycerol + H2O <=> 1,2-Diacyl-sn-glycerol + Fatty acid (R02250, EC 3.1.1.3). Catalysed by triacylglycerol lipase: B5P37_04540, B5P37_05230.
Step 2: 1,2-Diacyl-sn-glycerol => 1-Acylglycerol. 1,2-Diacyl-sn-glycerol + H2O <=> 1-Acylglycerol + Fatty acid (R02687, EC 3.1.1.3). Catalysed by triacylglycerol lipase: B5P37_04540, B5P37_05230.
Step 3: 1-Acylglycerol => Glycerol. Reaction R01351. No gene is listed for this step.

Further reactions:
* 1-Acyl-sn-glycerol 3-phosphate => Phosphatidate. Phosphatidate + CoA <=> 1-Acyl-sn-glycerol 3-phosphate + Acyl-CoA (R02241, EC 2.3.1.51). Catalysed by 1-acyl-sn-glycerol-3-phosphate acyltransferase: B5P37_00925.
* Glycerol => sn-Glycerol 3-phosphate. ATP + Glycerol <=> ADP + sn-Glycerol 3-phosphate (R00847, EC 2.7.1.30). Catalysed by glycerol kinase: B5P37_10695.
* Acyl phosphate + sn-Glycerol 3-phosphate => 1-Acyl-sn-glycerol 3-phosphate. Acyl phosphate + sn-Glycerol 3-phosphate <=> 1-Acyl-sn-glycerol 3-phosphate + Orthophosphate (R12241, EC 2.3.1.275). Catalysed by acyl phosphate:glycerol-3-phosphate acyltransferase: B5P37_10975.
* 1,2-Diacyl-sn-glycerol => Phosphatidate. ATP + 1,2-Diacyl-sn-glycerol <=> ADP + Phosphatidate (R02240, EC 2.7.1.107). Catalysed by diacylglycerol kinase (ATP): B5P37_01950.
* 1,2-Diacyl-sn-glycerol => 3-D-Glucosyl-1,2-diacylglycerol. UDP-glucose + 1,2-Diacyl-sn-glycerol <=> UDP + 3-D-Glucosyl-1,2-diacylglycerol (R02689, EC 2.4.1.315). Catalysed by processive 1,2-diacylglycerol beta-glucosyltransferase: B5P37_09080.
* 3-D-Glucosyl-1,2-diacylglycerol => Diglucosyldiacylglycerol. 3-D-Glucosyl-1,2-diacylglycerol + UDP-glucose <=> Diglucosyldiacylglycerol + UDP (R04377, EC 2.4.1.315). Catalysed by processive 1,2-diacylglycerol beta-glucosyltransferase: B5P37_09080.
* Diglucosyldiacylglycerol => Glycerophosphoglycoglycerolipid. Phosphatidylglycerol + Diglucosyldiacylglycerol <=> 1,2-Diacyl-sn-glycerol + Glycerophosphoglycoglycerolipid (R05081, EC 2.7.8.20). Catalysed by lipoteichoic acid synthase: B5P37_07985.
* alpha-Kojibiosyldiacylglycerol => Glycerophosphoglycoglycerolipid. Phosphatidylglycerol + alpha-Kojibiosyldiacylglycerol <=> 1,2-Diacyl-sn-glycerol + Glycerophosphoglycoglycerolipid (R10849, EC 2.7.8.20). Catalysed by lipoteichoic acid synthase: B5P37_07985.
* Glycerone => Glycerone phosphate. Phosphoenolpyruvate + Glycerone <=> Pyruvate + Glycerone phosphate (R01012, EC 2.7.1.121). Catalysed by phosphoenolpyruvate---glycerone phosphotransferase subunit DhaK: B5P37_04690; phosphoenolpyruvate---glycerone phosphotransferase subunit DhaL: B5P37_04685; phosphoenolpyruvate---glycerone phosphotransferase subunit DhaM: B5P37_04680.
* D-Glyceraldehyde <=> D-Glycerate. D-Glyceraldehyde + NAD+ + H2O <=> D-Glycerate + NADH + H+ (R01752, EC 1.2.1.3). Catalysed by aldehyde dehydrogenase (NAD+): B5P37_04130, B5P37_02620.
* D-Glycerate => 2-Phospho-D-glycerate. D-Glycerate + ATP <=> 2-Phospho-D-glycerate + ADP (R08572, EC 2.7.1.165). Catalysed by glycerate 2-kinase: B5P37_04245, B5P37_08080.
* Acyl-[acyl-carrier protein] => Acyl phosphate. Acyl-[acyl-carrier protein] + Orthophosphate <=> Acyl phosphate + Acyl-carrier protein (R12240, EC 2.3.1.274). Catalysed by phosphate acyltransferase: B5P37_10285.
